(R)-mevalonate biosynthesis in Methanofollis formosanus

Class: Metabolic intermediate biosynthesis. Proteins placed by automatic annotation (unreviewed entries).

Sub-pathway: (R)-mevalonate from acetyl-CoA
Step 3 of 3: hydroxymethylglutaryl-CoA reductase (NADPH) (EC 1.1.1.34). Genes: hmgA (E2N92_08655, A0A8G1A1V3)
  (R)-mevalonate + 2 NADP(+) + CoA = (3S)-3-hydroxy-3-methylglutaryl-CoA + 2 NADPH + 2 H(+) [RHEA:15989]
